AGORA2 Coprococcus eutactus ERR1203946: Valine, leucine, and isoleucine metabolism
Organism: Coprococcus eutactus ERR1203946
24 reactions and 16 genes.

reaction | equation | compartment | EC | gene rule | PMID
23DHMPO: (R)-2,3-Dihydroxy-3-methylpentanoate:NADP+ oxidoreductase | (R)-2,3-Dihydroxy-3-methylpentanoate + Nicotinamide adenine dinucleotide phosphate ⇌ (R)-3-Hydroxy-3-methyl-2-oxopentanoate + proton + Nicotinamide adenine dinucleotide phosphate - reduced | cytosol | 1.1.1.86 | ERR1203946.contigs.RAST.CDS.2681 | -
2AHBUTI: (S)-2-Aceto-2-hydroxybutanoate isomerase | (S)-2-Aceto-2-hydroxybutanoate ⇌ (R)-3-Hydroxy-3-methyl-2-oxopentanoate | cytosol | 1.1.1.86, 5.4.99.3 | ERR1203946.contigs.RAST.CDS.2681 | -
ACOADH2: acyl-CoA dehydrogenase (Isobutiryl-CoA) | 2 isobutyryl-CoA(4-) + O2 → 2 2-Methylprop-2-enoyl-CoA + 2 Water | cytosol | 1.3.8.1 | ERR1203946.contigs.RAST.CDS.2746 | -
DHAD1: dihydroxy-acid dehydratase (2,3-dihydroxy-3-methylbutanoate) | (R)-2,3-Dihydroxy-3-methylbutanoate → 3-methyl-2-oxobutanoate + Water | cytosol | 4.2.1.9 | ERR1203946.contigs.RAST.CDS.1283 | -
3MOBS: 3-methyl-2-oxobutanoate synthase | 3-Carboxy-3-hydroxy-4-methylpentanoate + Coenzyme A + proton ⇌ 3-methyl-2-oxobutanoate + Acetyl-CoA + Water | cytosol | 2.3.3.13, 4.1.3.12 | ERR1203946.contigs.RAST.CDS.523 | -
VALTA: Valine Transaminase | 2-Oxoglutarate + L-valine ⇌ 3-methyl-2-oxobutanoate + L-glutamate | cytosol | 2.6.1.42, 2.6.1.6 | ERR1203946.contigs.RAST.CDS.485 | -
ILETA: Isoleucine Transaminase | 2-Oxoglutarate + L-isoleucine ⇌ 3-methyl-2-oxopentanoate + L-glutamate | cytosol | 2.6.1.42 | ERR1203946.contigs.RAST.CDS.485 | -
OIVD3: 2-oxoisovalerate dehydrogenase (acylating; 3-methyl-2-oxopentanoate) | 3-methyl-2-oxopentanoate + Coenzyme A + Nicotinamide adenine dinucleotide → 2-methylbutanoyl-CoA(4-) + Carbon dioxide + Nicotinamide adenine dinucleotide - reduced | cytosol | 1.2.1.25 | - | -
ACOAD20: (S)-2-methylbutanoyl-CoA:oxygen 2,3-oxidoreductase | 2 2-methylbutanoyl-CoA(4-) + O2 → 2 2-methylcrotonoyl-CoA(4-) + 2 Water | cytosol | 1.3.8.1 | ERR1203946.contigs.RAST.CDS.2746 | -
LEUTA: Leucine Transaminase | 2-Oxoglutarate + L-leucine ⇌ 4-methyl-2-oxopentanoate + L-glutamate | cytosol | 2.6.1.42, 2.6.1.6, 2.6.1.67 | ERR1203946.contigs.RAST.CDS.485 | -
OIVD1r: 2-oxoisovalerate dehydrogenase (acylating; 4-methyl-2-oxopentaoate) | 4-methyl-2-oxopentanoate + Coenzyme A + Nicotinamide adenine dinucleotide ⇌ Carbon dioxide + Isovaleryl-CoA + Nicotinamide adenine dinucleotide - reduced | cytosol | 1.2.1.25 | - | -
DHAD2: Dihydroxy-acid dehydratase (2,3-dihydroxy-3-methylpentanoate) | (R)-2,3-Dihydroxy-3-methylpentanoate → 3-methyl-2-oxopentanoate + Water | cytosol | 4.2.1.9 | ERR1203946.contigs.RAST.CDS.1283 | -
HIBD: 3 hydroxyisobutyrate dehydrogenase | 3-hydroxy-2-methylpropanoate + Nicotinamide adenine dinucleotide → 2-methyl-3-oxopropanoate + proton + Nicotinamide adenine dinucleotide - reduced | cytosol | 1.1.1.31 | ERR1203946.contigs.RAST.CDS.2747 | -
IPMDr: 3-isopropylmalate dehydrogenase (EC 1.1.1.85) | 3-Carboxy-2-hydroxy-4-methylpentanoate + Nicotinamide adenine dinucleotide ⇌ 3-Carboxy-4-methyl-2-oxopentanoate + proton + Nicotinamide adenine dinucleotide - reduced | cytosol | 1.1.1.85 | ERR1203946.contigs.RAST.CDS.1282 | -
IPPMIa: 3-isopropylmalate dehydratase | 3-Carboxy-2-hydroxy-4-methylpentanoate ⇌ 2-Isopropylmaleate + Water | cytosol | 4.2.1.33 | ERR1203946.contigs.RAST.CDS.1281 or ERR1203946.contigs.RAST.CDS.1280 or (ERR1203946.contigs.RAST.CDS.1281 and ERR1203946.contigs.RAST.CDS.1280) | -
IPPMIb: 2-isopropylmalate hydratase | 2-Isopropylmaleate + Water ⇌ 3-Carboxy-3-hydroxy-4-methylpentanoate | cytosol | 4.2.1.33 | ERR1203946.contigs.RAST.CDS.1281 or ERR1203946.contigs.RAST.CDS.1280 or (ERR1203946.contigs.RAST.CDS.1281 and ERR1203946.contigs.RAST.CDS.1280) | -
KARA1: ketol-acid reductoisomerase (2,3-dihydroxy-3-methylbutanoate) | (R)-2,3-Dihydroxy-3-methylbutanoate + Nicotinamide adenine dinucleotide phosphate ⇌ (S)-2-Acetolactate + proton + Nicotinamide adenine dinucleotide phosphate - reduced | cytosol | 1.1.1.86 | ERR1203946.contigs.RAST.CDS.2681 | -
ACLS_b: 2-Acetolactate pyruvate-lyase (carboxylating) | (S)-2-Acetolactate + Thiamine diphosphate ⇌ Hydroxy ethyl Thiamin diphosphate + Pyruvate | cytosol | 2.2.1.6 | (ERR1203946.contigs.RAST.CDS.2693 or ERR1203946.contigs.RAST.CDS.2682) and (ERR1203946.contigs.RAST.CDS.1284 or ERR1203946.contigs.RAST.CDS.2694) | -
ACHBPL: (S)-2-Aceto-2-hydroxybutanoate pyruvate-lyase (carboxylating) | 2-Oxobutanoate + Hydroxy ethyl Thiamin diphosphate ⇌ (S)-2-Aceto-2-hydroxybutanoate + Thiamine diphosphate | cytosol | 2.2.1.6 | (ERR1203946.contigs.RAST.CDS.2682 or ERR1203946.contigs.RAST.CDS.2693) and (ERR1203946.contigs.RAST.CDS.1284 or ERR1203946.contigs.RAST.CDS.2694) | -
ACLS_a: pyruvatethiamin diphosphate acetaldehydetransferase | proton + Pyruvate + Thiamine diphosphate → Carbon dioxide + Hydroxy ethyl Thiamin diphosphate | cytosol | 2.2.1.6 | (ERR1203946.contigs.RAST.CDS.2693 or ERR1203946.contigs.RAST.CDS.2682) and (ERR1203946.contigs.RAST.CDS.2694 or ERR1203946.contigs.RAST.CDS.1284) | -
ALACI: (S)-2-Acetolactate isomerase | (S)-2-Acetolactate ⇌ 2-Oxo-3-hydroxyisovalerate | cytosol | 5.4.99.3, 1.1.1.86 | ERR1203946.contigs.RAST.CDS.2681 | -
KARA3: ketol-acid reductoisomerase (2,3-dihydroxy-3-methylbutanoate) | (R)-2,3-Dihydroxy-3-methylbutanoate + Nicotinamide adenine dinucleotide phosphate ⇌ 2-Oxo-3-hydroxyisovalerate + proton + Nicotinamide adenine dinucleotide phosphate - reduced | cytosol | 1.1.1.86 | ERR1203946.contigs.RAST.CDS.2681 | -
MACCOAT: 2-Methylacetyl-CoA thiolase | 2-methylacetoacetyl-CoA(4-) + Coenzyme A → Acetyl-CoA + Propanoyl-CoA | cytosol | 2.3.1.16 | ERR1203946.contigs.RAST.CDS.2749 | -
MMCD: Methylmalonyl Coenzyme A Decarboxylase | proton + (S)-methylmalonyl-CoA(5-) → Carbon dioxide + Propanoyl-CoA | cytosol | 4.1.1.9 | ERR1203946.contigs.RAST.CDS.278 or ERR1203946.contigs.RAST.CDS.279 | -

Genes: ERR1203946.contigs.RAST.CDS.2681, ERR1203946.contigs.RAST.CDS.523, ERR1203946.contigs.RAST.CDS.2682, ERR1203946.contigs.RAST.CDS.2693, ERR1203946.contigs.RAST.CDS.1284, ERR1203946.contigs.RAST.CDS.2694, ERR1203946.contigs.RAST.CDS.2746, ERR1203946.contigs.RAST.CDS.1283, ERR1203946.contigs.RAST.CDS.2747, ERR1203946.contigs.RAST.CDS.485, ERR1203946.contigs.RAST.CDS.1282, ERR1203946.contigs.RAST.CDS.1281, ERR1203946.contigs.RAST.CDS.1280, ERR1203946.contigs.RAST.CDS.2749, ERR1203946.contigs.RAST.CDS.278, ERR1203946.contigs.RAST.CDS.279